γ-glutamyl cycle

Organism: Sphagnum fallax
Source: SfallaxCyc enzyme list, placed on PMN pathways by enzyme name (computationally predicted pathway/genome database)

Steps:
1. L-cysteinylglycine + H2O => L-cysteine + glycine (EC 3.4.13.18; RXN-6622)
   no enzyme is linked to this step in the database
   follows step 5
2. 5-oxo-L-proline + 2 H2O + ATP => H+ + L-glutamate + phosphate + ADP (EC 3.5.2.9; 5-OXOPROLINASE-ATP-HYDROLYSING-RXN)
   enzyme: 5-oxoprolinase, encoded by Sphfalx04G077400
   follows step 6
[glutathione biosynthesis]
3. L-glutamate + L-cysteine + ATP => γ-L-glutamyl-L-cysteine + ADP + phosphate + H+ (EC 6.3.2.2; GLUTCYSLIG-RXN)
   no enzyme is linked to this step in the database
4. glycine + γ-L-glutamyl-L-cysteine + ATP => glutathione + ADP + phosphate + H+ (EC 6.3.2.3; GLUTATHIONE-SYN-RXN)
   enzyme: glutathione synthetase, encoded by Sphfalx01G144500, Sphfalx15G033800, Sphfalx02G114000
5. glutathione + a proteinogenic amino acid => an α-(γ-L-glutamyl)-L-amino acid + L-cysteinylglycine (EC 2.3.2.2; RXN-6601)
   no enzyme is linked to this step in the database
6. an α-(γ-L-glutamyl)-L-amino acid => an L-amino acid + 5-oxo-L-proline (EC 4.3.2.9; GAMMA-GLUTAMYLCYCLOTRANSFERASE-RXN)
   no enzyme is linked to this step in the database

Genes (4): Sphfalx04G077400, Sphfalx01G144500, Sphfalx15G033800, Sphfalx02G114000

Identifier: PWY-4041
Synonyms: glutathione metabolism
Pathway class: Reductant Biosynthesis
Sub-pathways: glutathione biosynthesis
Evidence in the reference record: computational

Summary (from the reference record of this pathway):
General background: The γ-glutamyl cycle has long been regarded as a glutathione-dependent amino acid transport system across membranes into cells such as L-cysteine, L-methionine, and L-glutamine [PMID 5274454]. Others have considered the cycle as a producer of extracellular signals, i.e. gamma-glutamyl amino acids, that are converted, for example to 5-oxoproline, which activates uptake and/or metabolism of amino acids [PMID 2575355]. In either case it has been demonstrated that the γ-glutamyl cycle links the intracellular glutathione biosynthesis and the consumption of glutathione, which represents the major thiol and reductant in eukaryotic organisms. About the pathway: The first step in the cycle comprises the formation of γ-glutamyl amino acids by cleaving the γ-peptide bond between glutamate and cysteine. The enzyme(s), i.e. γ-glutamyltransferase (GGT - syn. γ-glutamyl transpeptidase, EC 2.3.2.2) has been identified and partially characterized in Arabidopsis thaliana. It has been shown that the two identified genes encoding GGT are differentially expressed indicating variant functions in special tissues [PMID 17316175]. The following steps catalyzed by γ-glutamylcyclotransferase and 5-oxoprolinase producing 5-oxoproline and L-glutamate, respectively. Those enzymes have not yet been characterized in Arabidopsis, but have been shown to be present in plants [PMID 9601076] [PMID 7445678] [PMID 16660609] [PMID 11302195]. The final steps to close the cycle are carried out by glutamate-cysteine ligase and glutathione-synthase. The formation of the amide linkage between cycsteine and glutamate is catalyzed by the glutamate-cysteine ligase; the reaction has been regarded as rate-limiting step in the formation of glutathione and was characterized in Arabidopsis thaliana [PMID 1112810] [PMID 7937837]. Glutathione synthetase is a physiological dimer and catalyzes the ATP-dependent conversion of L-γ-glutamylcysteine to glutathione. The enzyme has been found and characterized in Arabidopsis confirming its molecular function by recombinant expressed protein and functional complementation of glutathione synthase deficient heterologous organisms [PMID 8612643] [PMID 8914526] [PMID 15302873].
